# Proteasome - Sardina pilchardus (sardine)
KEGG pathway spil03050
Organism: Sardina pilchardus (sardine) (Eukaryotes > Animals > Fishes > other Teleostei)
Derived from the reference map by orthology, which does not show that the pathway is active here.
Class: Genetic Information Processing > Folding, sorting and degradation

The proteasome is a protein-destroying apparatus involved in many essential cellular functions, such as regulation of cell cycle, cell differentiation, signal transduction pathways, antigen processing for appropriate immune responses, stress signaling, inflammatory responses, and apoptosis. It is capable of degrading a variety of cellular proteins in a rapid and timely fashion and most substrate proteins are modified by ubiquitin before their degradation by the proteasome. The proteasome is a large protein complex consisting of a proteolytic core called the 20S particle and ancillary factors that regulate its activity in various ways. The most common form is the 26S proteasome containing one 20S core particle and two 19S regulatory particles that enable the proteasome to degrade ubiquitinated proteins by an ATP-dependent mechanism. Another form is the immunoproteasome containing two 11S regulatory particles, PA28 alpha and PA28 beta, which are induced by interferon gamma under the conditions of intensified immune response. Other regulatory particles include PA28 gamma and PA200. Although PA28 gamma also belongs to a family of activators of the 20S proteasome, it is localized within the nucleus and forms a homoheptamer. PA28 gamma has been implicated in the regulation of cell cycle progression and apoptosis. PA200 has been identified as a large nuclear protein that stimulates proteasomal hydrolysis of peptides.

Genes:
- psma1 (134094195): 20S proteasome subunit alpha 6 [K02725; EC 3.4.25.1]
- psma2a (134082897): 20S proteasome subunit alpha 2 [K02726; EC 3.4.25.1]
- psma3 (134067538): 20S proteasome subunit alpha 7 [K02727; EC 3.4.25.1]
- psma4 (134095174): 20S proteasome subunit alpha 3 [K02728; EC 3.4.25.1]
- psma5 (134068925): 20S proteasome subunit alpha 5 [K02729; EC 3.4.25.1]
- psma6a (134067445): 20S proteasome subunit alpha 1 [K02730; EC 3.4.25.1]
- psma6b (134098136): 20S proteasome subunit alpha 1 [K02730; EC 3.4.25.1]
- psma6l (134099433): 20S proteasome subunit alpha 1 [K02730; EC 3.4.25.1]
- psmb1 (134063973): 20S proteasome subunit beta 6 [K02732; EC 3.4.25.1]
- psmb2 (134072864): 20S proteasome subunit beta 4 [K02734; EC 3.4.25.1]
- psmb3 (134091459): 20S proteasome subunit beta 3 [K02735; EC 3.4.25.1]
- psmb4 (134072410): 20S proteasome subunit beta 7 [K02736; EC 3.4.25.1]
- psmb5 (134098761): 20S proteasome subunit beta 5 [K02737; EC 3.4.25.1]
- 134102183: 20S proteasome subunit beta 5 [K02737; EC 3.4.25.1]
- psmb6 (134060089): 20S proteasome subunit beta 1 [K02738; EC 3.4.25.1]
- psmb12 (134072876): 20S proteasome subunit beta 1 [K02738; EC 3.4.25.1]
- psmb13a (134072872): 20S proteasome subunit beta 2 [K02739; EC 3.4.25.1]
- psmb10 (134073017): 20S proteasome subunit beta 2 [K02739; EC 3.4.25.1]
- psmb7 (134101134): 20S proteasome subunit beta 2 [K02739; EC 3.4.25.1]
- psmb8a (134072875): 20S proteasome subunit beta 8 [K02740; EC 3.4.25.1]
- psmb9a (134072870): 20S proteasome subunit beta 9 [K02741; EC 3.4.25.1]
- psmd2 (134099503): 26S proteasome regulatory subunit N1 [K03028]
- psmd14 (134071407): 26S proteasome regulatory subunit N11 [K03030]
- psmd8 (134099638): 26S proteasome regulatory subunit N12 [K03031]
- psmd1 (134101656): 26S proteasome regulatory subunit N2 [K03032]
- psmd3 (134069995): 26S proteasome regulatory subunit N3 [K03033]
- psmd12 (134093430): 26S proteasome regulatory subunit N5 [K03035]
- psmd11b (134070490): 26S proteasome regulatory subunit N6 [K03036]
- 134076481: 26S proteasome regulatory subunit N6 [K03036]
- psmd6 (134092796): 26S proteasome regulatory subunit N7 [K03037]
- psmd7 (134095812): 26S proteasome regulatory subunit N8 [K03038]
- psmd13 (134094392): 26S proteasome regulatory subunit N9 [K03039]
- 134095973: 26S proteasome regulatory subunit N9 [K03039]
- psmc2 (134062546): 26S proteasome regulatory subunit T1 [K03061]
- psmc4 (134082715): 26S proteasome regulatory subunit T3 [K03063]
- psmc6 (134097670): 26S proteasome regulatory subunit T4 [K03064]
- psmc3 (134096227): 26S proteasome regulatory subunit T5 [K03065]
- psmc5 (134077089): 26S proteasome regulatory subunit T6 [K03066]
- psmd9 (134089242): 26S proteasome regulatory subunit N4 [K06693]
- psme1 (134066593): proteasome activator subunit 1 (PA28 alpha) [K06696]
- psme3 (134070223): proteasome activator subunit 3 (PA28 gamma) [K06698]
- 134076528: proteasome activator subunit 3 (PA28 gamma) [K06698]
- psme4b (134062643): proteasome activator subunit 4 [K06699]
- psme4a (134063639): proteasome activator subunit 4 [K06699]
- psmf1 (134091914): proteasome inhibitor subunit 1 (PI31) [K06700]
- sem1 (134072507): (RefSeq) 26S proteasome complex subunit SEM1 [K10881]
- psmb11a (134098777): 20S proteasome subunit beta 11 [K11598; EC 3.4.25.1]
- 134102468: 20S proteasome subunit beta 11 [K11598; EC 3.4.25.1]
- pomp (134080587): proteasome maturation protein [K11599]
